Organism: Halothiobacillus neapolitanus c2. Proteins placed by automatic annotation (unreviewed entries).

Sub-pathway: L-cysteine from L-serine
Step 2 of 2: cysteine synthase (EC 2.5.1.47). Genes: Hneap_1285 (D0L098)
  O-acetyl-L-serine + hydrogen sulfide = L-cysteine + acetate [RHEA:14829]

Pathway: L-cysteine biosynthesis (amino-acid biosynthesis) in Halothiobacillus neapolitanus c2.
